Receptor: A0A1D6J7Y6
Organism: Zea mays

Ligands in cell-cell communication lists:
1. A0A317YDV5: listed by PlantPhoneDB; from orthologs
2. LOC100278319: listed by PlantPhoneDB; from orthologs